Pathway: Lipoic acid metabolism - Lysobacter antibioticus ATCC 29479
KEGG pathway laq00785
Organism: Lysobacter antibioticus ATCC 29479 (Prokaryotes > Bacteria > other Gammaproteobacteria > Lysobacter)
Genes are placed on KEGG's reference pathway by orthology. The organism may not use every step.
Class: Metabolism > Metabolism of cofactors and vitamins

[Pyruvate oxidation, pyruvate => acetyl-CoA (module M00307, complete in this genome)]
1. Pyruvate + Thiamin diphosphate => 2-(alpha-Hydroxyethyl)thiamine diphosphate. Pyruvate + Thiamin diphosphate <=> 2-(alpha-Hydroxyethyl)thiamine diphosphate + CO2 (R00014, EC 1.2.4.1). Catalysed by pyruvate dehydrogenase E1 component: aceE (GLA29479_2553).
2. 2-(alpha-Hydroxyethyl)thiamine diphosphate + Enzyme N6-(lipoyl)lysine <=> [Dihydrolipoyllysine-residue acetyltransferase] S-acetyldihydrolipoyllysine + Thiamin diphosphate (R03270, EC 1.2.4.1). Catalysed by pyruvate dehydrogenase E1 component: aceE.
3. [Dihydrolipoyllysine-residue acetyltransferase] S-acetyldihydrolipoyllysine => Acetyl-CoA + Enzyme N6-(dihydrolipoyl)lysine. Acetyl-CoA + Enzyme N6-(dihydrolipoyl)lysine <=> CoA + [Dihydrolipoyllysine-residue acetyltransferase] S-acetyldihydrolipoyllysine (R02569, EC 2.3.1.12). Catalysed by pyruvate dehydrogenase E2 component (dihydrolipoyllysine-residue acetyltransferase): aceF (GLA29479_2332).
  Alternative to steps 1-3: Pyruvate => Acetyl-CoA. Pyruvate + CoA + NAD+ <=> Acetyl-CoA + CO2 + NADH + H+ (R00209, EC 1.2.1.104). Catalysed by pyruvate dehydrogenase E1 component: aceE; dihydrolipoyl dehydrogenase: lpdA (GLA29479_1155), lpdA (GLA29479_2330); pyruvate dehydrogenase E2 component (dihydrolipoyllysine-residue acetyltransferase): aceF.
4. Enzyme N6-(dihydrolipoyl)lysine <=> Enzyme N6-(lipoyl)lysine. Enzyme N6-(dihydrolipoyl)lysine + NAD+ <=> Enzyme N6-(lipoyl)lysine + NADH + H+ (R07618, EC 1.8.1.4). Catalysed by dihydrolipoyl dehydrogenase: lpdA.

[Lipoic acid biosynthesis, plants and bacteria, octanoyl-ACP => dihydrolipoyl-E2/H (module M00881, complete in this genome)]
1. Octanoyl-[acp] => [Lipoyl-carrier protein E2]-N6-octanoyl-L-lysine. Octanoyl-[acp] + Lipoyl-carrier protein E2 <=> [Lipoyl-carrier protein E2]-N6-octanoyl-L-lysine + Acyl-carrier protein (R12427, EC 2.3.1.181). Catalysed by lipoyl(octanoyl) transferase: lipB (GLA29479_3032).
2. [Lipoyl-carrier protein E2]-N6-octanoyl-L-lysine => Enzyme N6-(dihydrolipoyl)lysine. [Lipoyl-carrier protein E2]-N6-octanoyl-L-lysine + [Fe-S] cluster scaffold protein carrying a [4Fe-4S]2+ cluster + 2 S-Adenosyl-L-methionine + 2 Reduced [2Fe-2S] ferredoxin + 8 H+ <=> Enzyme N6-(dihydrolipoyl)lysine + [Fe-S] cluster scaffold protein + 2 Hydrogen sulfide + 4 Fe2+ + 2 L-Methionine + 2 5'-Deoxyadenosine + 2 Oxidized [2Fe-2S] ferredoxin (R12423, EC 2.8.1.8). Catalysed by lipoyl synthase: lipA (GLA29479_3033).
3. From the substrate of step 1: Octanoyl-[acp] => [Glycine cleavage system H]-N6-octanoyl-L-lysine. Octanoyl-[acp] + Glycine cleavage system H <=> [Glycine cleavage system H]-N6-octanoyl-L-lysine + Acyl-carrier protein (R12428, EC 2.3.1.181). Catalysed by lipoyl(octanoyl) transferase: lipB.
4. [Glycine cleavage system H]-N6-octanoyl-L-lysine => Dihydrolipoylprotein. [Glycine cleavage system H]-N6-octanoyl-L-lysine + [Fe-S] cluster scaffold protein carrying a [4Fe-4S]2+ cluster + 2 S-Adenosyl-L-methionine + 2 Reduced [2Fe-2S] ferredoxin + 8 H+ <=> Dihydrolipoylprotein + [Fe-S] cluster scaffold protein + 2 Hydrogen sulfide + 4 Fe2+ + 2 L-Methionine + 2 5'-Deoxyadenosine + 2 Oxidized [2Fe-2S] ferredoxin (R12424, EC 2.8.1.8). Catalysed by lipoyl synthase: lipA.

[Glycine cleavage system (module M00621, complete in this genome)]
1. Glycine + Lipoylprotein <=> [Protein]-S8-aminomethyldihydrolipoyllysine + CO2 (R03425, EC 1.4.4.2). Catalysed by glycine cleavage system P protein (glycine dehydrogenase): gcvP (GLA29479_800).
2. [Protein]-S8-aminomethyldihydrolipoyllysine + Tetrahydrofolate <=> Dihydrolipoylprotein + 5,10-Methylenetetrahydrofolate + Ammonia (R04125, EC 2.1.2.10). Catalysed by glycine cleavage system T protein (aminomethyltransferase): gcvT (GLA29479_4385).
3. Dihydrolipoylprotein <=> Lipoylprotein. Dihydrolipoylprotein + NAD+ <=> Lipoylprotein + NADH + H+ (R03815, EC 1.8.1.4). Catalysed by dihydrolipoyl dehydrogenase: lpdA.
4. From the substrate of step 2: Glycine + Tetrahydrofolate => Ammonia + 5,10-Methylenetetrahydrofolate. Glycine + Tetrahydrofolate + NAD+ <=> 5,10-Methylenetetrahydrofolate + Ammonia + CO2 + NADH + H+ (R01221, EC 1.4.1.27). Catalysed by glycine cleavage system P protein (glycine dehydrogenase): gcvP; dihydrolipoyl dehydrogenase: lpdA; glycine cleavage system T protein (aminomethyltransferase): gcvT; glycine cleavage system H protein: gcvH (GLA29479_4383).

[Further reactions]
  Links Enzyme N6-(dihydrolipoyl)lysine + 2-Methylpropanoyl-CoA and [Dihydrolipoyllysine-residue (2-methylpropanoyl)transferase] S-(2-methylpropanoyl)dihydrolipoyllysine. 2-Methylpropanoyl-CoA + Enzyme N6-(dihydrolipoyl)lysine <=> CoA + [Dihydrolipoyllysine-residue (2-methylpropanoyl)transferase] S-(2-methylpropanoyl)dihydrolipoyllysine (R02662, EC 2.3.1.168). Catalysed by 2-oxoisovalerate dehydrogenase E2 component (dihydrolipoyl transacylase): GLA29479_2145.
  Links Enzyme N6-(dihydrolipoyl)lysine + (S)-2-Methylbutanoyl-CoA and [Dihydrolipoyllysine-residue (2-methylpropanoyl)transferase] S-(2-methylbutanoyl)dihydrolipoyllysine. (S)-2-Methylbutanoyl-CoA + Enzyme N6-(dihydrolipoyl)lysine <=> CoA + [Dihydrolipoyllysine-residue (2-methylpropanoyl)transferase] S-(2-methylbutanoyl)dihydrolipoyllysine (R03174, EC 2.3.1.168). Catalysed by 2-oxoisovalerate dehydrogenase E2 component (dihydrolipoyl transacylase): GLA29479_2145.
  Links Enzyme N6-(dihydrolipoyl)lysine + 3-Methylbutanoyl-CoA and [Dihydrolipoyllysine-residue (2-methylpropanoyl)transferase] S-(3-methylbutanoyl)dihydrolipoyllysine. 3-Methylbutanoyl-CoA + Enzyme N6-(dihydrolipoyl)lysine <=> CoA + [Dihydrolipoyllysine-residue (2-methylpropanoyl)transferase] S-(3-methylbutanoyl)dihydrolipoyllysine (R04097, EC 2.3.1.168). Catalysed by 2-oxoisovalerate dehydrogenase E2 component (dihydrolipoyl transacylase): GLA29479_2145.
  2-Oxoglutarate + Thiamin diphosphate => 3-Carboxy-1-hydroxypropyl-ThPP. 2-Oxoglutarate + Thiamin diphosphate <=> 3-Carboxy-1-hydroxypropyl-ThPP + CO2 (R00621, EC 1.2.4.2). Catalysed by 2-oxoglutarate dehydrogenase E1 component: sucA (GLA29479_1153).
  3-Carboxy-1-hydroxypropyl-ThPP + Enzyme N6-(lipoyl)lysine <=> [Dihydrolipoyllysine-residue succinyltransferase] S-succinyldihydrolipoyllysine + Thiamin diphosphate (R03316, EC 1.2.4.2). Catalysed by 2-oxoglutarate dehydrogenase E1 component: sucA.
  Links Thiamin diphosphate + 3-Methyl-2-oxobutanoic acid and 2-Methyl-1-hydroxypropyl-ThPP. 3-Methyl-2-oxobutanoic acid + Thiamin diphosphate <=> 2-Methyl-1-hydroxypropyl-ThPP + CO2 (R07599, EC 1.2.4.4). Catalysed by 2-oxoisovalerate dehydrogenase E1 component subunit alpha: pdhA (GLA29479_2143); 2-oxoisovalerate dehydrogenase E1 component subunit beta: pdhB (GLA29479_2144); 2-oxoisovalerate dehydrogenase E1 component: GLA29479_1645.
  Links 2-Methyl-1-hydroxypropyl-ThPP + Enzyme N6-(lipoyl)lysine and Thiamin diphosphate + [Dihydrolipoyllysine-residue (2-methylpropanoyl)transferase] S-(2-methylpropanoyl)dihydrolipoyllysine. 2-Methyl-1-hydroxypropyl-ThPP + Enzyme N6-(lipoyl)lysine <=> [Dihydrolipoyllysine-residue (2-methylpropanoyl)transferase] S-(2-methylpropanoyl)dihydrolipoyllysine + Thiamin diphosphate (R07600, EC 1.2.4.4). Catalysed by 2-oxoisovalerate dehydrogenase E1 component subunit alpha: pdhA; 2-oxoisovalerate dehydrogenase E1 component subunit beta: pdhB; 2-oxoisovalerate dehydrogenase E1 component: GLA29479_1645.
  Links Thiamin diphosphate + 4-Methyl-2-oxopentanoate and 3-Methyl-1-hydroxybutyl-ThPP. 4-Methyl-2-oxopentanoate + Thiamin diphosphate <=> 3-Methyl-1-hydroxybutyl-ThPP + CO2 (R07601, EC 1.2.4.4). Catalysed by 2-oxoisovalerate dehydrogenase E1 component subunit alpha: pdhA; 2-oxoisovalerate dehydrogenase E1 component subunit beta: pdhB; 2-oxoisovalerate dehydrogenase E1 component: GLA29479_1645.
  Links 3-Methyl-1-hydroxybutyl-ThPP + Enzyme N6-(lipoyl)lysine and Thiamin diphosphate + [Dihydrolipoyllysine-residue (2-methylpropanoyl)transferase] S-(3-methylbutanoyl)dihydrolipoyllysine. 3-Methyl-1-hydroxybutyl-ThPP + Enzyme N6-(lipoyl)lysine <=> [Dihydrolipoyllysine-residue (2-methylpropanoyl)transferase] S-(3-methylbutanoyl)dihydrolipoyllysine + Thiamin diphosphate (R07602, EC 1.2.4.4). Catalysed by 2-oxoisovalerate dehydrogenase E1 component subunit alpha: pdhA; 2-oxoisovalerate dehydrogenase E1 component subunit beta: pdhB; 2-oxoisovalerate dehydrogenase E1 component: GLA29479_1645.
  Links Thiamin diphosphate + (S)-3-Methyl-2-oxopentanoic acid and 2-Methyl-1-hydroxybutyl-ThPP. (S)-3-Methyl-2-oxopentanoic acid + Thiamin diphosphate <=> 2-Methyl-1-hydroxybutyl-ThPP + CO2 (R07603, EC 1.2.4.4). Catalysed by 2-oxoisovalerate dehydrogenase E1 component subunit alpha: pdhA; 2-oxoisovalerate dehydrogenase E1 component subunit beta: pdhB; 2-oxoisovalerate dehydrogenase E1 component: GLA29479_1645.
  Links 2-Methyl-1-hydroxybutyl-ThPP + Enzyme N6-(lipoyl)lysine and Thiamin diphosphate + [Dihydrolipoyllysine-residue (2-methylpropanoyl)transferase] S-(2-methylbutanoyl)dihydrolipoyllysine. 2-Methyl-1-hydroxybutyl-ThPP + Enzyme N6-(lipoyl)lysine <=> [Dihydrolipoyllysine-residue (2-methylpropanoyl)transferase] S-(2-methylbutanoyl)dihydrolipoyllysine + Thiamin diphosphate (R07604, EC 1.2.4.4). Catalysed by 2-oxoisovalerate dehydrogenase E1 component subunit alpha: pdhA; 2-oxoisovalerate dehydrogenase E1 component subunit beta: pdhB; 2-oxoisovalerate dehydrogenase E1 component: GLA29479_1645.
  [Dihydrolipoyllysine-residue succinyltransferase] S-glutaryldihydrolipoyllysine => Enzyme N6-(dihydrolipoyl)lysine + Glutaryl-CoA. Glutaryl-CoA + Enzyme N6-(dihydrolipoyl)lysine <=> CoA + [Dihydrolipoyllysine-residue succinyltransferase] S-glutaryldihydrolipoyllysine (R02571, EC 2.3.1.61). Catalysed by 2-oxoglutarate dehydrogenase E2 component (dihydrolipoamide succinyltransferase): sucB (GLA29479_1154).
  [Dihydrolipoyllysine-residue succinyltransferase] S-succinyldihydrolipoyllysine => Succinyl-CoA + Enzyme N6-(dihydrolipoyl)lysine. Succinyl-CoA + Enzyme N6-(dihydrolipoyl)lysine <=> CoA + [Dihydrolipoyllysine-residue succinyltransferase] S-succinyldihydrolipoyllysine (R02570, EC 2.3.1.61). Catalysed by 2-oxoglutarate dehydrogenase E2 component (dihydrolipoamide succinyltransferase): sucB.

[Modules complete in this genome]
  Glycine cleavage system (M00621)
  Pyruvate oxidation, pyruvate => acetyl-CoA (M00307)
  Lipoic acid biosynthesis, plants and bacteria, octanoyl-ACP => dihydrolipoyl-E2/H (M00881)
